MapMan bin: Carbohydrate metabolism > sucrose metabolism
Species: Oryza sativa Japonica Group
Database: MapMan bin assignment (MapMan store resource 541)
Identifier: 3.1
Parent bin: Carbohydrate metabolism
Child terms with annotated genes: Carbohydrate metabolism > sucrose metabolism > triose-phosphate translocation (2); Carbohydrate metabolism > sucrose metabolism > biosynthesis (23); Carbohydrate metabolism > sucrose metabolism > translocation (1); Carbohydrate metabolism > sucrose metabolism > degradation (36); Carbohydrate metabolism > sucrose metabolism > regulation of sucrose/starch partitioning (2)

Carbohydrate metabolism > sucrose metabolism > triose-phosphate translocation (2):
- LOC4338191 (triose phosphate/phosphate translocator TPT, chloroplastic-like)
- LOC4326365 (triose phosphate/phosphate translocator TPT, chloroplastic-like)

Carbohydrate metabolism > sucrose metabolism > biosynthesis (23):
LOC4341496, LOC4337789, LOC4338912, LOC4328091, LOC107277365, LOC4327400, LOC4325027, LOC4347800, LOC4340677, LOC4334290, LOC4350151, LOC4326201, FBA1, LOC4328527, LOC4325448, LOC4325211, LOC4325071, LOC4345220, LOC4324364, LOC4328274, LOC4344545, LOC4333895, LOC4341642

Carbohydrate metabolism > sucrose metabolism > translocation (1):
- LOC4331221 (sucrose transport protein SUT4-like)

Carbohydrate metabolism > sucrose metabolism > degradation (36):
LOC4329626, LOC4344497, LOC4326838, LOC4335790, LOC4335880, LOC4338010, LOC4324001, LOC4340386, LOC4343113, LOC4339420, LOC4335789, LOC4344463, LOC4337312, LOC4346527, LOC4326547, LOC107275630, LOC4340579, LOC4349916, LOC4333062, LOC4326776, LOC4329537, LOC4335447, LOC4324666, LOC4324962, LOC4328018,
LOC4332650, LOC4326516, LOC4339361, LOC4336515, LOC4343910, LOC4331252, LOC9269377, LOC4335766, LOC4332788, LOC4335303, LOC4342654

Carbohydrate metabolism > sucrose metabolism > regulation of sucrose/starch partitioning (2):
LOC4332523, LOC4337906
